Organism: Roseovarius bejariae. Proteins placed by automatic annotation (unreviewed entries).

Sub-pathway: lipid IV(A) from (3R)-3-hydroxytetradecanoyl-[acyl-carrier-protein] and UDP-N-acetyl-alpha-D-glucosamine
Step 1 of 6: acyl-[acyl-carrier-protein]--UDP-N-acetylglucosamine O-acyltransferase (EC 2.3.1.129). Genes: lpxA (FDP25_16015, A0A844CXX1)
  a (3R)-hydroxyacyl-[ACP] + UDP-N-acetyl-alpha-D-glucosamine = a UDP-3-O-[(3R)-3-hydroxyacyl]-N-acetyl-alpha-D-glucosamine + holo-[ACP] [RHEA:67812]
Step 2 of 6: UDP-3-O-acyl-N-acetylglucosamine deacetylase (EC 3.5.1.108). Genes: lpxC (FDP25_02990, A0A844CUM7)
  a UDP-3-O-[(3R)-3-hydroxyacyl]-N-acetyl-alpha-D-glucosamine + H2O = a UDP-3-O-[(3R)-3-hydroxyacyl]-alpha-D-glucosamine + acetate [RHEA:67816]
Step 6 of 6: tetraacyldisaccharide 4'-kinase (EC 2.7.1.130). Genes: lpxK (FDP25_11215, A0A844CMI3)
  a lipid A disaccharide + ATP = a lipid IVA + ADP + H(+) [RHEA:67840]

Pathway: lipid IV(A) biosynthesis (glycolipid biosynthesis) in Roseovarius bejariae.
